ITGB7: predicted functional interactions
Reactome functional interaction network. Organism: Homo sapiens.

- ITGB7 has a predicted functional interaction (classifier score) with ITGB3 (0.91), ITGB4 (0.90), ITGB6 (0.92), ITGB8 (0.92).